(R)-mevalonate degradation in Caballeronia insecticola

Class: Metabolic intermediate metabolism. Proteins placed by automatic annotation (unreviewed entries).

Sub-pathway: (S)-3-hydroxy-3-methylglutaryl-CoA from (R)-mevalonate
Step 1 of 1: hydroxymethylglutaryl-CoA reductase (EC 1.1.1.88). Genes: BRPE64_BCDS00150 (R4WZ46)
  (R)-mevalonate + 2 NAD(+) + CoA = (3S)-3-hydroxy-3-methylglutaryl-CoA + 2 NADH + 2 H(+) [RHEA:14833]
